# Nicotinate and nicotinamide metabolism - Kribbella soli
KEGG pathway ksl00760
Organism: Kribbella soli (Prokaryotes > Bacteria > Actinomycetota > Kribbella)
The steps and any description are KEGG's general ones. This genome's genes are matched to them by orthology.
Class: Metabolism > Metabolism of cofactors and vitamins

NAD biosynthesis, aspartate => quinolinate => NAD (module M00115, partly present)
1. L-Aspartate => Iminoaspartate. Reaction R00481 or R07410 or R07407. No gene is listed for this step.
2. Iminoaspartate => Quinolinate. Quinolinate + 2 H2O + Orthophosphate <=> Iminoaspartate + Glycerone phosphate (R04292, EC 2.5.1.72). Catalysed by quinolinate synthase: nadA (OG809_19950), nadA (OG809_26635).
3. Quinolinate => Nicotinate D-ribonucleotide. Nicotinate D-ribonucleotide + Diphosphate + CO2 <=> Quinolinate + 5-Phospho-alpha-D-ribose 1-diphosphate (R03348, EC 2.4.2.19). Catalysed by nicotinate-nucleotide pyrophosphorylase (carboxylating): nadC (OG809_08020), nadC (OG809_19955).
4. Nicotinate D-ribonucleotide <=> Deamino-NAD+. ATP + Nicotinate D-ribonucleotide <=> Diphosphate + Deamino-NAD+ (R03005, EC 2.7.7.18). Catalysed by nicotinate-nucleotide adenylyltransferase: nadD (OG809_24075).
5. Deamino-NAD+ => NAD+. ATP + Deamino-NAD+ + Ammonia <=> AMP + Diphosphate + NAD+ (R00189, EC 6.3.1.5). Catalysed by NAD+ synthase: nadE (OG809_13905).

Further reactions
  Maleic acid <=> Fumarate (R01087, EC 5.2.1.1). Catalysed by maleate isomerase: OG809_21685, OG809_25060.
  Succinate semialdehyde => Succinate. Succinate semialdehyde + NAD+ + H2O <=> Succinate + NADH + H+ (R00713, EC 1.2.1.16). Catalysed by succinate-semialdehyde dehydrogenase / glutarate-semialdehyde dehydrogenase: OG809_04475, OG809_05660, OG809_08475, OG809_32535, OG809_36695.
  Succinate semialdehyde => Succinate. Succinate semialdehyde + NADP+ + H2O <=> Succinate + NADPH + H+ (R00714, EC 1.2.1.16, 1.2.1.79). Catalysed by succinate-semialdehyde dehydrogenase / glutarate-semialdehyde dehydrogenase: OG809_04475, OG809_05660, OG809_08475, OG809_32535, OG809_36695.
  Nicotinate D-ribonucleotide => Nicotinate D-ribonucleoside. Nicotinate D-ribonucleotide + H2O <=> Nicotinate D-ribonucleoside + Orthophosphate (R03346, EC 3.1.3.5). Catalysed by 5'-nucleotidase: OG809_03770, OG809_16425, OG809_35510; 5'-nucleotidase: OG809_00415; 5'/3'-nucleotidase: surE (OG809_28675).
  Nicotinate D-ribonucleoside <=> Nicotinate. Nicotinate D-ribonucleoside + Orthophosphate <=> Nicotinate + alpha-D-Ribose 1-phosphate + H+ (R02295, EC 2.4.2.1). Catalysed by purine-nucleoside phosphorylase: deoD (OG809_01585).
  Deamino-NAD+ => Nicotinate D-ribonucleotide. Deamino-NAD+ + H2O <=> AMP + Nicotinate D-ribonucleotide (R03004, EC 3.6.1.22). Catalysed by NAD+ diphosphatase: nudC (OG809_01580).
  NAD+ => Nicotinamide D-ribonucleotide. NAD+ + H2O <=> AMP + Nicotinamide D-ribonucleotide (R00103, EC 3.6.1.22). Catalysed by NAD+ diphosphatase: nudC.
  Nicotinamide D-ribonucleotide <=> NAD+. ATP + Nicotinamide D-ribonucleotide <=> Diphosphate + NAD+ (R00137, EC 2.7.7.18). Catalysed by nicotinate-nucleotide adenylyltransferase: nadD.
  NAD+ <=> NADP+. NADPH + NAD+ <=> NADP+ + NADH (R00112, EC 1.6.1.1). Catalysed by NAD(P) transhydrogenase: sthA (OG809_15460).
  Nicotinamide D-ribonucleotide => Nicotinamide-beta-riboside. Nicotinamide D-ribonucleotide + H2O <=> Nicotinamide-beta-riboside + Orthophosphate (R02323, EC 3.1.3.5). Catalysed by 5'-nucleotidase: OG809_03770, OG809_16425, OG809_35510; 5'-nucleotidase: OG809_00415; 5'/3'-nucleotidase: surE.
  Nicotinamide-beta-riboside <=> Nicotinamide. Nicotinamide-beta-riboside + Orthophosphate <=> Nicotinamide + alpha-D-Ribose 1-phosphate (R02294, EC 2.4.2.1). Catalysed by purine-nucleoside phosphorylase: deoD.
